Pathway: Cationic antimicrobial peptide (CAMP) resistance - Guyparkeria halophila
KEGG pathway ghl01503
Organism: Guyparkeria halophila (Prokaryotes > Bacteria > other Gammaproteobacteria > Guyparkeria)
The steps and any description are KEGG's general ones. This genome's genes are matched to them by orthology.
Class: Human Diseases > Drug resistance: antimicrobial

Interactions and regulation (reference wiring, genes placed by orthology):
  GM160_05370 [acrA] group (GM160_05370 [acrA], GM160_06270 [acrA], GM160_06410 [acrA], GM160_08955 [acrA]) binds GM160_05365 [acrB] group (GM160_05365 [acrB], GM160_06275 [acrB], GM160_06405 [acrB], GM160_08950 [acrB]).
  The complex of GM160_05370 [acrA] group + GM160_05365 [acrB] group binds GM160_05375 [tolC]/GM160_06840 [tolC]/GM160_10685 [tolC].
  lpxA activates KDO2-lipid A.

Genes:
  GM160_09640: AMIN domain-containing protein [K01448; EC 3.5.1.28]
  GM160_00115: Do family serine endopeptidase [K04771; EC 3.4.21.107]
  GM160_05670: PDZ domain-containing protein [K04771; EC 3.4.21.107]
  GM160_00290: thioredoxin domain-containing protein [K03673; EC 1.8.4.15]
  GM160_00850: peptidyl-prolyl cis-trans isomerase [K03767; EC 5.2.1.8]
  GM160_05370: efflux RND transporter periplasmic adaptor subunit [K03585]
  GM160_06270: efflux RND transporter periplasmic adaptor subunit [K03585]
  GM160_06410: efflux RND transporter periplasmic adaptor subunit [K03585]
  GM160_08955: efflux RND transporter periplasmic adaptor subunit [K03585]
  GM160_05365: AcrB/AcrD/AcrF family protein [K18138]
  GM160_06275: multidrug efflux RND transporter permease subunit [K18138]
  GM160_06405: MMPL family transporter [K18138]
  GM160_08950: MMPL family transporter [K18138]
  GM160_05375: TolC family protein [K12340]
  GM160_06840: TolC family protein [K12340]
  GM160_10685: TolC family outer membrane protein [K12340]
  lpxA (GM160_09025): acyl-ACP--UDP-N-acetylglucosamine O-acyltransferase [K00677; EC 2.3.1.129]
